Xylene degradation in Secundilactobacillus silagincola
Subsystem of Lactobacillus silagincola strain IWT5 (Tjmoutinho/Lactobacillus), a genome-scale metabolic model of Secundilactobacillus silagincola. It holds 3 reactions and 2 genes.
The model file names no subsystems; reactions are grouped by the subsystem or pathway that their identifiers have in BiGG, VMH, KEGG or MetaCyc, so a group may be only a fragment of its pathway.

reaction | equation | compartment | EC | gene rule | PMID
rxn03665_c: 2-Hydroxy-6-oxo-7-methylocta-2,4-dienoate acylhydrolase | H2O + 2-Hydroxy-6-oxo-7-methylocta-2,4-dienoate <=> H+ + Oxopent-4-enoate + Isobutyrate | cytosol | 3.7.1.- | 1714681_._3_._peg_._318 | -
rxn03486_c: 2-hydroxymuconic semi-aldehyde (m-xylene) | Acetate + H+ + Oxopent-4-enoate <=> H2O + 2-Hydroxy-6-oxo-hept-2,4-dienoate | cytosol | 3.7.1.- | 1714681_._3_._peg_._318 | -
rxn09944_c: propanal:NAD+ oxidoreductase (CoA-acylating) | NAD + CoA + Propanal <=> NADH + H+ + Propionyl-CoA | cytosol | 1.2.1.-, 1.2.1.87 | 1714681_._3_._peg_._206 | -